Pp3c14_24090 targets
Physcomitrella patens, PlantRegMap

Method: promoter scan with the factor's binding motif, no further support

Genes with the motif in their promoter (2136):
Pp3c19_15190, Pp3c5_15435, Pp3c5_15699, Pp3c6_10040, Pp3c5_16230, Pp3c9_8190, Pp3c22_1440, Pp3c4_18280, Pp3c5_25540, Pp3c14_7530, Pp3c21_8340, Pp3c10_16580, Pp3c13_14280, Pp3c20_14330, Pp3c1_20090, Pp3c16_5810, Pp3c5_9420, Pp3c20_17150, Pp3c1_22480, Pp3c5_15270, Pp3c9_14620, Pp3c10_1896, Pp3c2_680, Pp3c6_8990, Pp3c11_10240,
Pp3c7_20050, Pp3c11_26670, Pp3c9_19150, Pp3c10_15120, Pp3c21_20100, Pp3c16_12630, Pp3c4_17200, Pp3c25_14770, Pp3c23_18130, Pp3c16_11030, Pp3c27_6840, Pp3c13_8670, Pp3c8_20410, Pp3c15_12010, Pp3c11_6360, Pp3c1_21780, Pp3c18_17950, Pp3c1_400, Pp3c4_1020, Pp3c2_35740, Pp3c12_25160, Pp3c3_8880, Pp3c25_5890, Pp3c13_19160, Pp3c2_21370,
Pp3c23_6810, Pp3c11_24780, Pp3c20_13520, Pp3c1_42010, Pp3c16_6920, Pp3c9_20580, Pp3c13_4170, Pp3c6_20120, Pp3c19_4330, Pp3c13_14480, Pp3c16_12950, Pp3c4_6370, Pp3c27_8140, Pp3c7_19120, Pp3c12_21300, Pp3c8_19940, Pp3c3_17280, Pp3s30_570, Pp3c4_31500, Pp3c17_2150, Pp3c13_1280, Pp3c13_11180, Pp3c1_5080, Pp3c13_7750, Pp3c3_17340,
Pp3c2_22120, Pp3c9_13030, Pp3c12_10950, Pp3c15_25880, Pp3c19_21510, Pp3c20_710, Pp3c7_10240, Pp3c18_12130, Pp3c16_10620, Pp3c13_15370, Pp3c13_18722, Pp3c10_25590, NTMC2Type1.1, Pp3c11_17510, Pp3c7_26690, Pp3c9_20460, Pp3c15_19690, Pp3c26_2070, Pp3c21_19830, Pp3c4_25750, Pp3c23_20530, Pp3c11_19270, Pp3c16_10120, Pp3c13_22900, Pp3c24_10460,
Pp3c25_200, Pp3c21_17280, Pp3c5_9520, Pp3c9_20050, Pp3c7_23409, Pp3c13_12590, Pp3c2_5240, Pp3c4_17390, Pp3c9_9590, Pp3c17_732, Pp3c22_14560, Pp3c10_12349, Pp3c15_1370, Pp3c13_19370, Pp3c3_26700, Pp3c13_3830, Pp3c22_14481, Pp3c25_7460, Pp3c3_37440, Pp3c26_4559, Pp3c11_15239, Pp3c9_4509, Pp3c2_18140, Pp3c4_22130, Pp3c6_22500,
Pp3c9_19700, Pp3c7_5520, Pp3c14_7000, Pp3c22_12150, Pp3c2_23190, Pp3c10_21340, Pp3c9_9280, Pp3c13_14623, Pp3c3_16890, Pp3c16_13851, Pp3c11_16960, Pp3c11_3950, Pp3c14_26600, Pp3c22_5250, Pp3c3_27940, Pp3c6_5750, Pp3c3_36490, Pp3c1_40410, Pp3c4_4760, Pp3c10_8950, Pp3c7_3600, Pp3c4_24810, Pp3c11_21000, Pp3c10_16600, Pp3c16_1280,
Pp3c16_16770, Pp3c15_15890, Pp3c10_12720, Pp3c10_17050, Pp3c6_17410, Pp3c1_36360, Pp3c7_11150, Pp3c24_89, Pp3c5_1010, Pp3c3_11960, Pp3c17_15580, Pp3c9_11100, Pp3c16_22480, Pp3c9_8470, Pp3c24_710, Pp3c16_17550, Pp3c1_29460, Pp3c5_13790, Pp3c9_3640, Pp3c8_15780, Pp3c2_10640, Pp3c12_12980, Pp3c8_20950, Pp3c26_14110, Pp3c19_5460,
Pp3c7_10260, Pp3c17_19250, Pp3c2_15249, Pp3c6_8470, Pp3c20_14590, Pp3c16_10240, Pp3c5_3030, Pp3c16_4693, Pp3c12_21830, Pp3c5_28870, Pp3c21_600, Pp3c21_320, Pp3c5_21350, Pp3s196_10, Pp3c2_21320, Pp3c9_2250, Pp3c8_19210, Pp3c12_23540, Pp3c24_8610, Pp3c14_16910, Pp3c20_6870, Pp3c13_14420, Pp3c17_15230, Pp3c16_4650, Pp3c23_9820,
Pp3c19_17030, Pp3c23_21770, Pp3c17_2570, Pp3c3_17520, Pp3c2_27610, Pp3c5_12030, Pp3c11_25780, Pp3c21_1350, Pp3c20_17920, Pp3c18_8750, Pp3c5_5360, Pp3c2_14350, Pp3c26_14760, Pp3c15_810, Pp3c14_17121, Pp3c7_3230, Pp3c3_37560, Pp3c17_21630, Pp3c12_12670, Pp3c25_14420, Pp3c7_20860, Pp3c13_11458, Pp3c25_930, Pp3c20_19210, Pp3c1_40240,
Pp3c5_10730, Pp3c22_7350, Pp3c3_4970, Pp3c17_14290, Pp3c16_13450, Pp3c21_3740, Pp3c10_9420, Pp3c14_6810, Pp3c22_17900, SOK1, Pp3c11_5030, Pp3c4_21900, Pp3c26_8600, Pp3c26_15030, Pp3c8_6536, Pp3c8_20180, Pp3c11_12990, Pp3c22_22790, Pp3c16_5740, Pp3c11_8820, Pp3c24_17850, Pp3c10_3560, Pp3c19_4350, Pp3c9_9760, Pp3c18_4890,
Pp3c15_24250, Pp3c22_7360, Pp3c26_11480, Pp3c8_14550, Pp3c17_10250, Pp3c7_11130, Pp3c21_15390, Pp3c18_12360, Pp3c13_17630, Pp3c23_13130, Pp3c10_19910, Pp3c1_36850, Pp3c10_6810, Pp3c7_21990, Pp3c10_7880, Pp3c12_21110, Pp3c1_38360, Pp3c27_4100, Pp3c19_12350, Pp3c4_16080, Pp3c23_4510, Pp3c1_12620, Pp3c12_15380, Pp3c14_1540, Pp3c9_11080,
Pp3c1_29660, Pp3c3_9750, Pp3c20_10030, Pp3c3_27350, Pp3c10_16840, Pp3c2_30830, Pp3c17_1950, Pp3c16_12220, Pp3c11_800, Pp3c16_4930, Pp3c13_4463, Pp3c1_27370, Pp3c17_3180, Pp3c24_6940, Pp3c9_20240, Pp3c1_9690, Pp3c8_7820, Pp3c11_16130, Pp3c2_29630, Pp3c3_31030, Pp3c3_19970, Pp3c7_18290, Pp3c21_7815, Pp3c11_25980, Pp3c21_18240,
Pp3c23_20510, Pp3c4_31450, Pp3c20_19810, Pp3c20_2890, Pp3c3_30850, Pp3c10_650, Pp3c14_22059, Pp3c1_13420, Pp3c23_18680, Pp3c2_5170, Pp3c24_11156, Pp3c12_9400, Pp3c14_18900, Pp3c3_30330, Pp3c13_7740, Pp3c8_12340, Pp3c10_190, Pp3c25_4709, Pp3c15_13720, Pp3c18_3830, Pp3c23_8600, Pp3c7_26930, Pp3c4_19319, Pp3c9_11070, Pp3c4_25310,
Pp3c5_23340, Pp3c2_2510, Pp3c22_22940, Pp3c9_2660, Pp3c15_1430, Pp3c15_15371, Pp3c21_3930, Pp3c19_17380, Pp3c15_1245, Pp3c6_27690, Pp3c23_20580, Pp3c16_16080, Pp3c17_9430, Pp3c12_9660, Pp3c10_21090, Pp3s30_580, Pp3c5_21710, Pp3c10_13820, Pp3c2_24890, Pp3c25_12970, Pp3c18_14980, Pp3c1_13670, Pp3c4_30530, Pp3c6_16710, Pp3c10_8090,
Pp3c14_26040, Pp3c13_10940, Pp3c8_13210, Pp3c24_1540, Pp3c18_21010, Pp3c3_30980, Pp3c5_2080, Pp3c4_8540, Pp3c16_22820, Pp3c13_11829, Pp3c23_14790, Pp3c14_18760, Pp3c7_3820, Pp3c21_20040, Pp3c2_29370, Pp3c9_2110, Pp3c19_8730, Pp3c8_9500, Pp3c11_22160, Pp3c6_6000, Pp3c10_14480, Pp3c16_18490, Pp3c4_20230, Pp3c9_8480, Pp3c11_19480,
Pp3c12_12690, Pp3c20_17740, Pp3c14_6610, Pp3c7_11260, Pp3c6_25220, Pp3c22_17873, Pp3c8_22100, Pp3c5_26860, Pp3c18_5280, Pp3c11_5550, Pp3c16_17492, Pp3c1_20790, Pp3c3_20660, Pp3c3_3580, Pp3c4_14810, Pp3c21_6740, Pp3c23_11270, Pp3c20_16570, Pp3c17_13710, Pp3c17_11530, Pp3c8_18980, Pp3c2_28160, Pp3c15_19720, Pp3c25_14690, Pp3c2_25390,
Pp3c17_24240, Pp3c11_580, Pp3c5_9120, Pp3c5_22750, Pp3c22_3000, Pp3c6_14460, Pp3c9_8460, Pp3c15_19270, Pp3c10_13560, Pp3c15_22670, Pp3c2_16610, Pp3c24_15320, Pp3c25_13740, Pp3c5_7360, Pp3c16_9080, Pp3c11_15370, Pp3c9_12640, Pp3c6_14220, Pp3c1_15680, Pp3c1_15970, Pp3c21_3670, Pp3c15_7690, Pp3c3_13060, Pp3c9_15160, Pp3c22_13790,
Pp3c2_3980, Pp3c1_13300, Pp3c18_10090, Pp3c16_11040, Pp3c19_12480, Pp3c6_27010, Pp3c6_26930, Pp3c9_8860, Pp3c21_10000, Pp3c15_3570, Pp3c23_19130, Pp3c12_7630, Pp3c9_12210, Pp3c24_6950, Pp3c14_9730, Pp3c15_5820, Pp3c25_5180, Pp3c13_17810, Pp3c18_1290, Pp3c15_880, Pp3c12_17460, Pp3c6_23100, Pp3c10_4790, Pp3c24_20780, Pp3c4_11080,
Pp3c2_9950, Pp3c15_20250, Pp3c1_32920, Pp3c13_3440, Pp3c3_23400, Pp3c25_14970, Pp3c10_380, Pp3c2_14270, Pp3c21_15751, Pp3c2_29130, Pp3c20_21780, Pp3c16_10870, Pp3c13_11520, Pp3c3_8280, Pp3c15_5120, Pp3c24_19420, Pp3c26_640, Pp3c3_6140, Pp3c11_5280, Pp3c8_18140, Pp3c22_15530, Pp3c26_1590, Pp3c13_4420, Pp3c3_25010, Pp3c25_14820,
Pp3c19_8210, Pp3s355_1, Pp3c7_9172, Pp3c26_7530, Pp3c15_12056, Pp3c19_6520, Pp3c10_24980, Pp3c5_24760, Pp3c12_3090, Pp3c23_7150, Pp3c21_14070, Pp3c19_15076, Pp3c21_22610, Pp3c4_7040, Pp3c15_6750, Pp3c12_11500, Pp3c5_11800, Pp3c21_19940, Pp3c24_6410, Pp3c11_22850, Pp3c23_13730, Pp3c1_33710, Pp3c21_8960, Pp3c11_25820, Pp3c8_9920,
Pp3c9_18880, Pp3c16_8850, Pp3c21_22380, Pp3c7_11040, Pp3c19_3038, Pp3c8_17380, Pp3c15_21000, Pp3c9_25340, Pp3c22_17010, Pp3c5_220, Pp3c9_19480, Pp3c16_19510, Pp3c13_1430, Pp3c7_26350, Pp3c3_3200, Pp3c26_10910, Pp3s30_970, Pp3c7_11490, Pp3c1_9600, Pp3c12_489, Pp3c2_11820, Pp3c9_11400, Pp3c12_7570, Pp3c9_11110, Pp3c5_15710,
Pp3s30_300, Pp3c11_12200, Pp3c26_13950, Pp3c20_6290, Pp3c3_32350, Pp3c27_7380, Pp3c4_17520, Pp3c3_31400, Pp3c19_2540, Pp3c1_13308, Pp3c4_18340, Pp3s116_40, Pp3c27_7540, Pp3c23_21930, Pp3c1_7740, Pp3c10_19820, CPK10, Pp3c6_16280, Pp3c12_8670, Pp3c19_22330, Pp3s169_80, Pp3c22_16480, Pp3c16_18680, Pp3c22_12420, Pp3c6_25040,
Pp3c24_9660, Pp3c12_710, Pp3c24_18390, Pp3c1_31300, Pp3c5_28660, Pp3c14_5560, Pp3c6_29580, Pp3c2_31700, Pp3c6_17640, Pp3c4_21970, Pp3c16_10100, Pp3c7_8280, Pp3c4_26900, Pp3s34_741, Pp3c1_38330, Pp3c1_21670, Pp3c7_22100, Pp3c8_24160, Pp3c9_8810, Pp3c20_8300, Pp3c17_21990, Pp3c12_18020, Pp3c2_6210, Pp3c2_18830, Pp3c17_990,
Pp3c6_20260, Pp3c19_290, Pp3c19_7040, Pp3c3_17471, Pp3c17_2880, Pp3c2_29300, Pp3c19_11416, Pp3c13_10120, Pp3c23_19350, Pp3c23_9860, Pp3c5_22500, Pp3c7_20921, Pp3c13_18230, Pp3c23_5270, Pp3c1_12190, Pp3c9_24880, Pp3c9_390, Pp3c3_1510, Pp3c18_12940, Pp3c7_5960, Pp3c3_4360, Pp3c14_12330, Pp3c9_10789, Pp3c14_140, Pp3c9_1990,
Pp3c22_7790, Pp3c19_13280, Pp3c23_20110, Pp3c11_9660, Pp3s30_1030, Pp3c2_35250, Pp3c3_19540, Pp3c23_15540, Pp3c5_26340, Pp3c8_870, Pp3c17_2560, Pp3c5_26350, Pp3c10_3440, Pp3c4_3120, Pp3c7_20230, Pp3c19_3390, Pp3c17_3060, Pp3c6_24710, Pp3c13_21311, Pp3c13_14260, Pp3c5_20450, Pp3c2_3590, Pp3c22_6500, Pp3c12_25130, Pp3c8_16910,
Pp3c5_6600, Pp3c7_8820, Pp3c7_23100, Pp3c13_11460, Pp3c18_8650, Pp3c12_13900, Pp3c8_6980, Pp3c14_9250, Pp3c5_17560, Pp3c13_14130, Pp3c11_3090, Pp3c24_6080, Pp3c26_4580, Pp3c15_25830, Pp3c15_14630, Pp3c23_19070, Pp3c27_1180, Pp3c15_17250, Pp3c12_1990, Pp3c22_3080, Pp3c5_17010, Pp3c7_4770, Pp3c12_23160, Pp3s34_90, Pp3c22_19110,
Pp3c5_11930, Pp3c12_15440, Pp3c17_13420, Pp3c13_23110, Pp3c3_14980, Pp3c6_6480, Pp3c8_11200, Pp3c21_10970, Pp3c7_20910, Pp3c9_1940, Pp3c15_1630, Pp3c10_230, Pp3c4_21870, Pp3c2_33420, Pp3c23_17890, Pp3c11_8680, Pp3c14_13650, Pp3c25_4764, Pp3c11_5990, Pp3c10_12900, Pp3c20_720, Pp3c25_190, Pp3c14_22690, Pp3c12_24710, Pp3c12_8920,
Pp3c24_2610, Pp3c15_24980, Pp3c1_9180, Pp3c6_29850, Pp3c17_21640, Pp3c1_34140, Pp3c3_7060, Pp3c22_14169, Pp3c8_20960, Pp3c3_21050, Pp3c4_30710, Pp3c24_18590, Pp3c25_1650, Pp3c5_14160, Pp3c27_57, Pp3c17_16690, Pp3c17_230, Pp3c24_7020, Pp3c19_20760, Pp3c19_5620, Pp3c7_3940, Pp3c23_4430, Pp3c1_33700, Pp3c5_1740, Pp3c15_21840,
Pp3c13_19870, Pp3c1_3622, Pp3c25_9390, Pp3c11_17900, Pp3c1_7220, Pp3c19_17620, Pp3c22_18780, Pp3c23_17000, Pp3c11_25800, Pp3c3_24660, Pp3c5_29090, Pp3c4_21910, Pp3c2_24980, Pp3c24_10718, Pp3c10_19570, Pp3c17_1840, Pp3c2_1770, Pp3c26_160, Pp3c8_5951, Pp3c4_15950, Pp3c25_10220, Pp3c9_25660, Pp3c24_15180, Pp3c24_12294, Pp3c11_22440,
Pp3c16_16060, Pp3c12_24640, Pp3c25_2970, Pp3c14_11960, Pp3c21_16810, Pp3c4_26380, Pp3c16_15140, Pp3c22_12490, Pp3c5_15640, Pp3c22_2860, Pp3c12_18460, Pp3c18_15070, Pp3c22_15060, Pp3c14_20430, Pp3c13_11610, Pp3c16_15280, Pp3c25_6210, Pp3c5_11990, Pp3c9_11540, Pp3c1_310, Pp3c20_11960, Pp3c5_22909, Pp3c5_14033, Pp3c1_14660, Pp3c15_8400,
Pp3c1_23750, Pp3c21_21470, Pp3c2_13330, Pp3c9_20750, Pp3c1_4250, Pp3s34_280, Pp3c8_14940, Pp3c1_4150, Pp3c6_21852, Pp3c10_20499, Pp3c19_14150, Pp3c13_14600, Pp3c14_13420, Pp3c9_26, Pp3c20_1430, Pp3c26_470, Pp3c2_17710, Pp3c4_17660, Pp3c5_11260, Pp3c18_1400, Pp3c26_4000, Pp3c5_22520, Pp3c15_15340, Pp3c11_22030, Pp3c1_8400,
Pp3c12_16150, Pp3c26_1500, Pp3c27_1320, Pp3c3_31340, Pp3c19_10110, Pp3c2_620, Pp3c4_20430, Pp3c1_8111, Pp3c23_1651, Pp3c18_17160, Pp3c18_21700, Pp3c19_15480, Pp3c23_8190, Pp3c25_6940, Pp3c9_26010, Pp3c6_18200, Pp3c9_17760, Pp3c9_18350, Pp3c16_19821, Pp3c27_60, Pp3c9_14670, Pp3c24_2840, Pp3c1_28980, Pp3c17_730, Pp3c18_21970,
Pp3c12_9730, Pp3c5_1470, Pp3c11_9650, Pp3c13_11820, Pp3c25_11830, Pp3c3_25270, Pp3c20_22710, Pp3c17_16950, Pp3c13_19460, Pp3c20_7990, Pp3c20_2790, Pp3c19_20580, Pp3c25_9780, Pp3c23_15150, Pp3c23_13740, Pp3c2_5399, Pp3c22_5280, Pp3c12_1510, Pp3c1_12140, Pp3c20_16050, Pp3c24_14670, Pp3c12_17630, Pp3c13_17360, Pp3c11_18349, Pp3c14_6750,
Pp3c7_10050, Pp3c21_21550, Pp3c1_5809, Pp3c10_22030, Pp3c4_20130, Pp3c5_24480, Pp3c22_11120, Pp3c11_2710, Pp3c1_14663, Pp3c14_6310, Pp3c3_17350, Pp3c20_5390, Pp3c3_9730, Pp3c4_11270, Pp3c21_21460, Pp3c3_18870, Pp3c1_24820, Pp3c21_14340, Pp3c12_350, Pp3c23_21960, Pp3c10_1390, Pp3c6_9390, Pp3c6_25050, Pp3c12_14550, Pp3c11_17290,
Pp3c5_4170, Pp3c20_9290, Pp3c3_25410, Pp3c11_16260, Pp3c16_22430, Pp3c17_1530, Pp3c9_18180, Pp3c3_13600, Pp3c18_10, Pp3c10_24760, Pp3c3_33100, Pp3c9_3390, Pp3c25_680, Pp3c26_1784, Pp3c17_13870, Pp3c16_10080, Pp3c3_22420, Pp3c17_16480, Pp3c16_17680, Pp3c11_3050, Pp3c8_1220, Pp3c18_21380, Pp3c26_8180, Pp3c17_13960, Pp3c3_26129,
Pp3c16_13220, Pp3c11_17080, Pp3c5_28900, Pp3c2_11020, Pp3c19_5100, Pp3c3_15340, Pp3c12_25290, Pp3c4_11520, Pp3s46_154, Pp3c12_2880, Pp3c12_7740, Pp3c25_5850, Pp3s30_1040, Pp3c1_8550, Pp3c21_3440, Pp3c9_13700, Pp3c2_17430, Pp3c16_4030, Pp3c16_5100, Pp3c13_1260, Pp3c21_2800, Pp3c15_23420, Pp3c5_5670, Pp3c11_5710, Pp3c1_31060,
Pp3c13_16980, Pp3c9_20720, Pp3c3_33270, Pp3c12_9080, Pp3c19_3120, Pp3c9_24180, Pp3c12_25610, Pp3c10_15350, Pp3c4_17230, Pp3c19_880, Pp3c27_2630, Pp3c27_8080, Pp3c16_8630, Pp3c16_2611, Pp3c8_7208, Pp3c10_4610, Pp3c23_17680, Pp3c1_32910, Pp3c13_6460, Pp3c2_36970, Pp3c26_8040, Pp3c7_1450, Pp3c19_16780, Pp3c19_22400, Pp3c23_21700,
Pp3c19_11440, Pp3c10_20160, Pp3c3_31350, Pp3s34_80, Pp3c6_21480, Pp3c3_20110, Pp3c16_4940, Pp3c3_20740, Pp3c1_23000, Pp3c5_8900, Pp3c12_24580, Pp3c23_7680, Pp3c16_15110, Pp3c11_23749, Pp3c12_23650, Pp3c12_3720, Pp3c8_3349, Pp3c19_9830, Pp3c7_10070, Pp3c1_560, Pp3c21_1948, Pp3c22_16590, Pp3c11_4441, Pp3c21_100, Pp3c3_11640,
Pp3c11_9580, Pp3c23_21270, Pp3c1_15090, Pp3c13_22430, Pp3c22_8580, Pp3c24_15000, Pp3c13_3620, Pp3c4_13580, Pp3c7_1280, Pp3c27_8560, Pp3c18_7980, Pp3c1_2710, Pp3c18_15210, Pp3c24_20740, Pp3c22_7200, Pp3c5_3880, Pp3c21_1390, Pp3c1_33518, Pp3c5_28930, Pp3c3_7440, Pp3c1_13671, Pp3s30_1140, Pp3c11_25930, Pp3c14_13370, Pp3c20_17670,
Pp3c3_9430, Pp3c15_22000, Pp3c17_19940, Pp3c16_14150, Pp3c16_19900, Pp3c26_14860, Pp3c24_13610, Pp3c10_2270, Pp3c2_9440, Pp3c14_7600, Pp3c16_17030, Pp3c9_25400, Pp3c16_13280, Pp3c6_8300, Pp3c4_13850, Pp3c10_8530, Pp3c8_21680, Pp3c25_13010, Pp3c16_22670, Pp3c24_20800, Pp3s196_70, Pp3c18_22350, Pp3s30_870, Pp3c10_2610, Pp3c14_9980,
Pp3c13_3090, Pp3c3_36260, Pp3c7_2540, Pp3c13_1510, Pp3c11_18160, Pp3c10_24200, Pp3c1_21660, Pp3c25_7310, Pp3c3_37880, Pp3c11_15420, Pp3c4_6740, Pp3c13_9240, Pp3c9_25140, Pp3c4_23360, Pp3c18_10570, Pp3c23_7540, Pp3s89_40, Pp3c17_340, Pp3c9_26160, Pp3c11_2770, Pp3c23_10580, Pp3c14_8460, Pp3c7_10265, Pp3c3_6100, Pp3c20_21450,
Pp3c24_12290, Pp3c17_18270, Pp3c14_18940, Pp3c9_24390, Pp3c7_6740, Pp3c24_2470, Pp3c14_5980, Pp3c2_37910, Pp3c2_12940, Pp3c14_8560, Pp3c17_2102, Pp3c20_740, Pp3c2_13560, Pp3c7_22600, Pp3c3_36610, Pp3c2_29800, Pp3c4_23450, Pp3c1_26030, Pp3c15_14090, Pp3c26_5339, Pp3c6_11090, Pp3c21_19630, Pp3c5_10970, Pp3c1_18880, Pp3c17_22609,
Pp3c22_3190, Pp3c17_979, Pp3c16_4070, Pp3c14_26310, Pp3c1_24111, Pp3c14_13630, Pp3c27_3420, Pp3c1_20800, Pp3c7_19430, Pp3c1_4180, Pp3c3_610, Pp3c4_21140, Pp3s405_10, Pp3c3_16371, Pp3c1_35620, Pp3c15_5070, Pp3c23_15400, Pp3c1_27630, Pp3c3_14840, Pp3c4_31180, Pp3c2_10088, Pp3c3_2260, Pp3c26_5410, Pp3c9_18910, Pp3c12_3110,
Pp3c7_17330, Pp3c5_1610, Pp3c15_12110, Pp3c4_23000, Pp3c21_11410, Pp3c2_8430, Pp3c3_25770, Pp3c2_8770, Pp3c21_18430, Pp3c6_17530, Pp3c4_27780, Pp3c10_7690, Pp3c11_8660, Pp3c14_9040, Pp3c6_18690, Pp3c12_9670, Pp3c4_11300, Pp3c1_10550, Pp3c2_16040, Pp3c24_12900, Pp3c11_20020, Pp3c22_8800, Pp3c22_4890, Pp3c26_4230, Pp3c15_1100,
Pp3c3_35160, Pp3c11_8170, Pp3c21_17272, Pp3c3_10660, Pp3c9_11700, Pp3c4_10290, Pp3c2_13520, Pp3c17_22910, Pp3c4_5300, Pp3c9_20, Pp3c2_3470, Pp3c1_42480, Pp3c4_3260, Pp3c9_14150, Pp3c4_11460, Pp3c22_13770, Pp3c16_26080, Pp3c8_6520, Pp3c13_21640, Pp3c9_6090, Pp3c1_31280, Pp3c4_3530, Pp3c14_21400, Pp3c9_18470, Pp3c14_210,
Pp3c3_26410, Pp3c5_10010, Pp3c23_17360, Pp3c24_19380, Pp3c20_5870, Pp3c13_12390, Pp3c2_11540, Pp3c15_23225, Pp3c6_16010, Pp3c19_13990, Pp3s355_10, Pp3c19_13380, Pp3c8_16660, Pp3c14_2450, Pp3c2_6511, Pp3c24_5347, Pp3c13_20171, Pp3c7_10800, Pp3c3_5070, Pp3c21_1940, Pp3c1_31050, Pp3c24_9430, Pp3c5_6610, Pp3c19_20980, Pp3c24_5940,
Pp3c20_3770, Pp3c20_2620, Pp3c3_33010, Pp3c5_19709, Pp3c1_27120, Pp3c17_15690, Pp3c1_32760, Pp3c3_22930, Pp3c13_21319, Pp3c25_1450, Pp3c17_12970, Pp3c11_540, Pp3c4_10970, Pp3c8_5571, Pp3c16_23210, Pp3c16_11510, Pp3c4_14550, Pp3c5_11450, Pp3c10_15920, Pp3c15_7670, Pp3c17_5460, Pp3c14_20650, Pp3c20_8270, Pp3c22_9200, Pp3c22_9690,
Pp3c5_11460, Pp3c5_4330, Pp3c2_27680, Pp3c2_16680, Pp3c14_26160, Pp3c16_5220, Pp3c21_3820, Pp3c22_12760, Pp3c22_8840, Pp3c27_2019, Pp3c14_6840, Pp3c14_4280, Pp3c7_5070, Pp3c24_12830, Pp3c16_13240, Pp3c9_3590, Pp3c15_24920, Pp3c21_21530, Pp3c15_6530, Pp3c14_25540, Pp3c21_8190, Pp3c15_761, Pp3c23_15050, Pp3c14_2460, Pp3c13_12220,
Pp3c3_3800, Pp3c1_25000, Pp3c3_27030, Pp3c5_19700, Pp3c3_30300, Pp3c11_16230, Pp3c18_21068, Pp3c21_8310, Pp3c1_4260, Pp3c12_3620, Pp3c7_5900, Pp3c10_20140, Pp3c11_2930, Pp3c4_29419, Pp3c25_7050, Pp3c3_36320, Pp3c15_25040, Pp3c21_840, Pp3c3_26640, Pp3c1_14640, Pp3c12_4280, Pp3c7_20720, Pp3c20_19970, Pp3c15_8080, Pp3c18_8210,
Pp3c1_24020, Pp3c6_29060, Pp3c10_12150, Pp3c6_23000, Pp3c7_8560, Pp3c24_6470, Pp3c3_32100, Pp3c20_6890, Pp3c2_10960, Pp3c5_4460, Pp3c1_34504, Pp3c26_7990, Pp3c11_19250, Pp3c18_977, Pp3c25_6330, Pp3c6_3080, Pp3c22_16611, Pp3c12_2550, Pp3c2_23590, Pp3c2_2990, Pp3c20_2780, Pp3c14_22550, Pp3c2_22420, Pp3c15_2310, Pp3c17_13130,
Pp3c9_4960, Pp3s318_30, Pp3c25_5190, Pp3c6_11300, Pp3c3_12300, Pp3c22_6920, Pp3c9_19470, Pp3c1_28510, Pp3c10_1440, Pp3c10_9620, Pp3c9_12660, Pp3c11_2407, Pp3c13_15240, Pp3c15_19380, Pp3c1_21000, Pp3c16_6440, Pp3c6_5430, Pp3c14_17650, Pp3c1_15560, Pp3c1_3520, Pp3c20_11890, Pp3c13_9790, Pp3s677_20, Pp3c4_17610, Pp3c10_9500,
Pp3c12_13740, Pp3c5_4700, Pp3c6_20270, Pp3c5_25420, Pp3c3_30077, Pp3c13_23930, Pp3c12_11870, Pp3c24_8320, Pp3c2_15855, Pp3c16_890, Pp3c3_18460, Pp3s67_59, Pp3c11_15790, Pp3c6_12950, Pp3c7_19620, Pp3c12_2830, Pp3c10_11020, Pp3c8_13750, Pp3c6_220, Pp3c24_9800, Pp3c8_1310, Pp3c14_19420, Pp3c17_17870, Pp3c2_11890, Pp3c18_13530,
Pp3c9_4730, Pp3c13_18720, Pp3c11_17000, Pp3c18_19660, Pp3c2_21330, Pp3c7_17320, Pp3c12_11170, Pp3c15_2710, Pp3c15_6300, Pp3c23_460, Pp3c8_12070, Pp3c23_19160, Pp3c14_19170, Pp3c4_20740, Pp3c5_5006, Pp3c6_16040, Pp3c4_2090, Pp3c15_10450, Pp3c2_25350, Pp3c14_3560, Pp3c3_25411, Pp3c26_11210, Pp3c8_4500, Pp3c17_9580, Pp3c2_1820,
Pp3c6_15100, Pp3c23_13078, Pp3c15_21860, Pp3c5_19710, Pp3c6_10870, Pp3c5_20400, Pp3c3_31330, Pp3c14_22050, Pp3c19_790, Pp3c13_4010, Pp3c9_6830, Pp3c16_810, Pp3c15_18970, Pp3c4_15010, Pp3c12_14510, Pp3c16_3280, Pp3c3_21710, Pp3c12_22810, Pp3c7_1240, Pp3c20_12460, Pp3c3_21690, Pp3c1_39390, Pp3c3_10350, Pp3c1_15500, Pp3c1_41090,
Pp3c23_14520, Pp3c11_10040, Pp3c14_25340, Pp3c13_14440, Pp3c2_5150, Pp3c3_30610, Pp3c8_710, Pp3c3_19590, Pp3c8_24163, Pp3c15_9822, Pp3c16_2770, Pp3c6_20570, Pp3c11_23060, Pp3c13_20170, Pp3c18_18090, Pp3c9_22230, Pp3c22_15660, Pp3c4_14900, Pp3c15_2570, Pp3c3_29290, Pp3c3_5650, Pp3c13_11630, Pp3c2_16950, Pp3c15_13710, Pp3c2_17870,
Pp3c5_13519, Pp3c15_13210, Pp3c19_9740, Pp3c14_6050, Pp3c10_20040, Pp3c23_3660, Pp3c22_15020, Pp3c10_2650, Pp3c18_1170, Pp3c6_12400, Pp3c4_20080, Pp3c20_2550, Pp3c4_170, Pp3c11_2480, Pp3c25_1840, Pp3c4_31630, Pp3c17_13590, Pp3c7_17700, Pp3c3_16870, Pp3c2_28030, Pp3c9_2050, Pp3c24_12430, Pp3c23_21980, Pp3c27_2610, Pp3c9_18211,
Pp3c7_21890, Pp3c7_26680, Pp3c8_16220, Pp3c19_4500, Pp3c15_19471, Pp3c11_2010, Pp3c14_4880, Pp3c18_14490, Pp3c11_14620, Pp3c23_21900, Pp3c11_17010, PpTPC1, Pp3c20_23660, Pp3c10_14450, Pp3c9_8610, Pp3c16_10640, Pp3c23_9230, Pp3c5_720, Pp3c19_7390, Pp3c2_23660, Pp3c2_10000, Pp3c6_8790, Pp3c6_6060, Pp3c5_6470, Pp3c25_60,
Pp3c2_16039, Pp3c21_16710, Pp3c14_21075, Pp3c18_16050, Pp3c19_1810, Pp3c24_10770, Pp3c14_180, Pp3c16_16590, Pp3c6_28680, Pp3c20_4600, Pp3c4_3180, Pp3c16_11680, Pp3c9_22290, Pp3c4_28110, Pp3c4_10100, Pp3c21_21900, Pp3c10_20260, Pp3c7_27070, Pp3c17_380, Pp3c21_1380, Pp3c2_29931, Pp3c13_24600, Pp3c26_1220, Pp3s30_840, Pp3c3_27210,
Pp3c27_7790, Pp3c16_6180, Pp3c18_13830, Pp3c2_10200, Pp3c2_16490, Pp3c8_2130, Pp3c26_8420, Pp3c16_13440, Pp3s405_40, Pp3c17_4600, Pp3c2_21031, Pp3s70_150, Pp3c10_660, Pp3c10_9270, Pp3c5_4880, Pp3c13_19680, Pp3c22_21500, Pp3c19_16850, Pp3c25_2760, Pp3c8_22951, Pp3c6_17413, Pp3c3_38060, Pp3c8_24650, Pp3c4_30930, Pp3c23_13081,
Pp3c16_2310, Pp3c12_15820, Pp3c1_18060, Pp3c1_11520, Pp3c16_12290, Pp3c2_3390, Pp3c3_29470, Pp3c2_5560, Pp3c7_16830, Pp3c15_24030, Pp3c19_21290, Pp3c15_11920, Pp3c11_20970, Pp3c27_7000, Pp3c2_18540, Pp3c16_25240, Pp3c9_1450, Pp3c7_21030, Pp3c11_10480, Pp3c2_34780, Pp3c10_23800, Pp3c3_25460, Pp3c16_10550, Pp3c6_8780, Pp3c9_3780,
Pp3c3_27360, Pp3c2_1490, Pp3c19_8700, Pp3c6_26950, Pp3c13_7110, Pp3c2_27020, Pp3c8_4960, Pp3c18_14700, Pp3c12_3828, Pp3c26_13381, Pp3c7_3040, Pp3c5_16220, Pp3c2_33330, Pp3c4_21030, Pp3c26_150, Pp3c18_22150, Pp3c16_25320, Pp3c12_19790, Pp3c22_5270, Pp3c23_3430, Pp3c7_630, Pp3c6_17193, Pp3c14_13400, Pp3c6_27268, Pp3c2_12540,
Pp3c11_6110, Pp3c6_7709, Pp3c10_16590, Pp3c10_11700, Pp3c2_10320, Pp3c22_17810, Pp3c21_21500, Pp3c11_15090, Pp3c24_13710, Pp3c21_10371, Pp3c10_23620, Pp3c11_22450, Pp3c2_14029, Pp3c20_10110, Pp3c4_30500, Pp3c4_5790, Pp3c25_14790, Pp3c21_10320, Pp3c16_24840, Pp3c26_14400, Pp3c6_20760, Pp3c6_1770, Pp3c15_10930, Pp3c21_2850, Pp3c3_21060,
Pp3c12_3460, Pp3c2_21250, Pp3c1_31630, Pp3c20_2330, Pp3c18_10680, Pp3c3_12633, Pp3c21_20610, Pp3c17_7170, Pp3c14_12200, Pp3c21_3430, Pp3c12_1580, Pp3c16_2380, Pp3c27_6040, Pp3c8_21170, Pp3c2_2960, Pp3c20_8990, Pp3c25_4690, Pp3c10_22160, Pp3c17_20700, Pp3c13_1240, Pp3c18_19450, Pp3c22_7340, Pp3c8_14290, Pp3c2_2660, Pp3c6_26920,
Pp3c15_15060, Pp3c24_9420, Pp3c24_13410, Pp3c1_15780, Pp3c8_16270, Pp3c11_20580, Pp3c8_24920, Pp3c2_32110, Pp3c2_8589, Pp3c12_18540, Pp3c3_34940, Pp3c23_17030, Pp3c2_17660, Pp3c17_13010, Pp3c17_17420, Pp3c10_9450, Pp3c3_33500, Pp3c1_27140, Pp3c20_8910, Pp3c13_1960, Pp3c22_14790, Pp3c24_15520, Pp3s30_860, Pp3c2_5310, Pp3c2_37320,
Pp3c9_660, Pp3c1_24090, Pp3c17_13700, Pp3c13_21710, Pp3c16_3390, Pp3c17_930, Pp3c21_4720, Pp3c2_20120, Pp3c2_36980, Pp3c13_1400, Pp3c11_5230, Pp3c25_2959, Pp3c16_13420, Pp3c17_7750, Pp3c9_24850, Pp3c1_11310, Pp3c20_23600, Pp3c16_20900, Pp3c3_30160, Pp3c10_270, Pp3c8_22570, Pp3c17_1830, Pp3s196_80, Pp3c10_8580, Pp3c1_7010,
Pp3c3_18720, Pp3c17_14770, Pp3c18_22080, Pp3c17_23180, Pp3c1_32170, Pp3c15_520, Pp3c26_3320, Pp3c26_3820, Pp3c8_12897, Pp3c3_17600, Pp3c19_12781, Pp3c15_13560, Pp3c14_19150, Pp3s32_287, Pp3c11_23050, Pp3c7_217, Pp3c18_4060, Pp3c3_14383, Pp3c2_4570, Pp3c11_13020, Pp3c25_30, Pp3c19_16707, Pp3c10_2280, Pp3c5_21051, Pp3c17_19600,
Pp3c4_2263, Pp3c15_7700, Pp3c1_20810, Pp3c16_15148, Pp3c5_23820, Pp3c17_2761, Pp3c8_14860, Pp3c12_7620, Pp3c21_10750, Pp3c17_450, Pp3c20_7480, Pp3c23_19250, Pp3c22_5300, Pp3c15_2390, Pp3c7_13780, Pp3c17_390, Pp3c1_3260, Pp3c7_6670, Pp3c1_37190, Pp3c4_4230, Pp3c8_2360, Pp3c14_1980, Pp3c2_390, Pp3c1_36430, Pp3c15_16610,
Pp3c14_12210, Pp3c8_18070, Pp3c6_6740, Pp3c26_4140, Pp3c11_25340, Pp3c4_24690, Pp3c5_710, Pp3c11_6320, Pp3c23_11350, Pp3c15_23370, Pp3c5_5520, Pp3c6_16050, Pp3c21_4860, Pp3c3_18100, Pp3c21_13339, Pp3c12_4060, Pp3c3_37640, Pp3c12_18160, Pp3c8_24140, Pp3c23_22450, Pp3c8_12060, Pp3c9_18450, Pp3c12_10290, Pp3c12_220, Pp3c23_10040,
Pp3c17_15140, Pp3c4_28770, Pp3c22_14470, Pp3c14_530, Pp3c22_13810, Pp3c10_17310, Pp3c4_17700, Pp3c18_1910, Pp3c7_20310, Pp3c9_18080, Pp3c6_26480, Pp3c11_26800, Pp3c16_7040, Pp3c18_15850, Pp3c9_12713, Pp3c8_14720, Pp3c14_11470, Pp3c9_15320, Pp3c23_16693, Pp3c7_15210, Pp3c1_29560, Pp3c10_12120, Pp3c4_20450, Pp3c2_16671, Pp3c3_33210,
Pp3c21_15110, Pp3c2_1350, Pp3c21_8200, Pp3c2_13320, Pp3c7_26390, Pp3c19_10470, Pp3c23_21920, Pp3c21_810, Pp3c22_17180, Pp3c19_3920, Pp3c12_7440, Pp3c10_200, Pp3c1_15510, Pp3c6_5330, Pp3c3_25680, Pp3c2_13120, Pp3c9_14000, Pp3c14_22530, Pp3c11_12620, Pp3c5_19520, Pp3c20_8930, Pp3c20_21940, Pp3c26_14040, Pp3c24_5380, Pp3c2_6560,
Pp3c13_19400, Pp3c18_9960, Pp3c26_11100, Pp3c16_2360, Pp3c4_16170, Pp3c12_17290, Pp3c15_17700, Pp3c1_9330, Pp3c7_27140, Pp3c17_18840, Pp3c1_8110, Pp3c11_17930, Pp3c13_12570, Pp3c2_1510, Pp3c9_8750, Pp3c2_29560, Pp3c15_22810, Pp3c24_1661, Pp3c3_15560, Pp3c19_5540, Pp3c17_13940, Pp3c27_5810, Pp3c5_8910, Pp3c21_11870, Pp3c16_10090,
Pp3c1_70, Pp3c14_12290, Pp3c22_9158, Pp3c13_4131, Pp3c20_1560, Pp3c3_36280, Pp3c16_5450, Pp3c6_13830, Pp3c12_870, Pp3c13_2920, Pp3c8_19090, Pp3c19_12420, Pp3c1_39420, Pp3s34_270, Pp3c11_20260, Pp3c3_25020, Pp3c2_21230, Pp3c9_3240, Pp3c8_24380, Pp3c4_16760, Pp3c3_31720, Pp3c17_2760, Pp3c16_1530, Pp3c4_25050, Pp3c8_16820,
Pp3c9_25240, Pp3c3_24900, Pp3c1_24110, Pp3c11_23930, Pp3c17_21566, Pp3c3_20140, Pp3c12_11030, Pp3c6_15150, Pp3c6_13220, Pp3c10_14410, Pp3c10_3320, Pp3c16_2440, Pp3c25_11360, Pp3c15_18140, Pp3c7_11320, Pp3c1_26880, Pp3c12_22110, Pp3c5_24080, Pp3c13_19570, Pp3c22_1290, Pp3c4_13010, Pp3c15_140, Pp3c16_3830, Pp3c11_13680, Pp3c26_11702,
Pp3c25_640, Pp3c20_8040, Pp3c10_6980, Pp3c10_2680, Pp3c13_80, Pp3c18_9710, Pp3c17_18640, Pp3c4_28270, Pp3c12_9756, Pp3c7_7980, Pp3c24_17860, Pp3c23_7780, Pp3c9_16890, Pp3c16_23730, Pp3c5_3400, Pp3c23_11037, Pp3c2_35640, Pp3c7_17100, Pp3c10_20300, Pp3c22_18600, Pp3c4_3220, Pp3c19_10170, Pp3c13_21020, Pp3c21_8420, Pp3c17_12760,
Pp3c17_11390, Pp3c17_3860, Pp3c16_25600, Pp3c2_37670, Pp3c6_22140, Pp3c17_20170, Pp3c3_17020, Pp3c15_1200, Pp3c11_3780, Pp3c7_10150, Pp3c7_8710, Pp3c3_10310, Pp3c21_16590, Pp3c5_3720, Pp3c13_15260, Pp3c23_18120, Pp3c5_12980, Pp3c9_24150, Pp3c16_15410, Pp3c25_10420, Pp3c23_18380, Pp3c10_3860, Pp3c7_1510, Pp3c8_17900, Pp3c7_24230,
Pp3c18_8170, Pp3c5_10720, Pp3c14_17110, Pp3c19_4199, Pp3c5_20249, Pp3c3_23312, Pp3c6_10890, Pp3c17_24060, Pp3c11_19430, Pp3c21_7720, Pp3c17_6500, Pp3c1_36710, Pp3c8_890, Pp3c5_4060, Pp3c14_24190, Pp3c13_19690, Pp3c6_250, Pp3c4_4220, Pp3c16_5110, Pp3c12_22920, Pp3c12_19420, Pp3c3_15850, Pp3c16_5830, Pp3c18_4670, Pp3c16_1379,
Pp3c2_37310, Pp3c26_10520, Pp3c23_18300, Pp3c21_11220, Pp3c5_10920, Pp3c9_18230, Pp3c25_4890, Pp3c22_2530, Pp3c26_11540, Pp3c5_5900, Pp3c2_35310, Pp3c19_1370, Pp3c14_3070, Pp3c13_11710, Pp3c8_14260, Pp3c19_7770, Pp3c5_8630, Pp3c15_8710, Pp3c12_9900, Pp3c21_19720, Pp3c3_21020, Pp3c16_8450, Pp3c12_21860, Pp3c5_11340, Pp3c21_12270,
Pp3c15_19925, Pp3c5_26550, Pp3c1_32070, Pp3c4_11290, Pp3c11_1000, Pp3c17_6259, Pp3c12_23570, Pp3c17_19520, Pp3c18_6690, Pp3c19_17660, Pp3c3_31580, Pp3c4_5098, Pp3c7_220, Pp3c12_10070, Pp3c21_18550, Pp3c14_2340, Pp3c21_10370, Pp3c8_7840, Pp3c15_3750, Pp3c23_14990, Pp3c1_10570, Pp3c6_16670, Pp3c9_9870, Pp3c20_16430, Pp3c15_8070,
Pp3c10_16010, Pp3c21_3690, Pp3c2_28760, Pp3c1_42400, Pp3c2_33430, Pp3c16_21651, Pp3c6_10660, Pp3c10_12130, Pp3c7_15000, Pp3c26_15370, Pp3c9_14380, Pp3c23_2680, Pp3c16_15970, Pp3c27_4900, Pp3c18_17139, Pp3c7_8480, Pp3c21_10130, Pp3c16_18920, Pp3c8_24610, Pp3c7_2900, Pp3c20_2950, Pp3c21_10760, Pp3c1_16840, Pp3c6_1780, Pp3c22_12010,
Pp3c26_2480, Pp3c1_25190, Pp3c16_1710, Pp3c15_3560, Pp3c5_16730, Pp3c20_5120, Pp3s791_10, Pp3c6_23349, Pp3c23_7130, Pp3c2_35930, Pp3c1_16480, Pp3c9_7920, Pp3c16_10660, Pp3c2_13370, Pp3c3_11850, Pp3c3_810, Pp3c14_20777, Pp3c13_20060, Pp3c13_3240, Pp3c3_21687, Pp3c17_13250, Pp3c12_14210, Pp3c20_6440, Pp3c2_1810, Pp3c2_4940,
Pp3c22_160, Pp3c4_17170, Pp3c24_8340, Pp3c3_26890, Pp3c20_16641, Pp3c16_19950, Pp3c19_12780, Pp3c7_5350, Pp3c24_11260, Pp3c23_5890, Pp3c12_19710, Pp3c11_25830, Pp3c20_17620, Pp3c18_15900, Pp3c19_19830, Pp3c7_14650, Pp3c15_8160, Pp3c23_21470, Pp3c10_19740, Pp3c1_24980, Pp3c1_15490, Pp3c20_7160, Pp3c15_8210, Pp3c23_1050, Pp3c17_6790,
Pp3c1_19590, Pp3c17_17500, Pp3c4_23480, Pp3c23_5120, Pp3c12_2070, Pp3c3_32410, Pp3c7_6940, Pp3c13_5370, Pp3c13_20340, Pp3c3_23290, Pp3c8_940, Pp3c1_35120, Pp3c15_3770, Pp3c12_20510, Pp3c1_1320, Pp3c10_6099, Pp3c20_18860, Pp3c14_15550, Pp3c23_20890, Pp3c23_11560, Pp3c8_11520, Pp3c24_9100, Pp3c17_1020, Pp3c10_20120, Pp3c17_22610,
Pp3c21_12310, Pp3c6_29375, Pp3c20_12880, Pp3c23_14609, Pp3c1_26070, Pp3c13_24159, Pp3c8_24740, Pp3c15_9790, Pp3c11_15851, Pp3c1_27300, Pp3c19_13390, Pp3c23_1130, Pp3c2_18570, Pp3c8_21730, Pp3c25_3200, Pp3c10_360, Pp3c6_14940, Pp3c19_5500, Pp3c12_23800, Pp3c17_17430, Pp3c21_4389, Pp3c3_35960, Pp3c5_1510, Pp3c15_14170, Pp3c4_12910,
Pp3c22_14080, Pp3c2_9560, Pp3c13_13820, Pp3c22_13600, Pp3c26_10560, Pp3c3_10300, Pp3c7_30, Pp3c16_21110, Pp3c4_14200, Pp3c23_14521, Pp3c26_280, Pp3c1_40090, Pp3c6_16690, Pp3c2_28162, Pp3c17_15078, Pp3c16_5060, Pp3c20_17040, Pp3c11_14920, Pp3c6_24800, Pp3c8_20660, Pp3c2_9490, Pp3c26_8650, Pp3c6_23570, Pp3c21_9570, Pp3c7_4832,
Pp3c13_14270, Pp3c9_13390, Pp3c27_2910, Pp3c7_24030, Pp3c6_790, Pp3c14_3240, Pp3c4_1720, Pp3c8_11400, Pp3c25_9130, Pp3c5_4990, Pp3c24_1660, Pp3c9_10940, Pp3c5_15520, Pp3c24_12790, Pp3c23_13260, Pp3c21_18290, Pp3c14_24560, Pp3c15_21563, Pp3c1_18061, Pp3c1_21630, Pp3c21_13380, Pp3c16_18950, Pp3c5_28951, Pp3c25_90, Pp3c23_9880,
Pp3c16_19750, Pp3c27_2930, Pp3c1_12270, Pp3c26_14750, Pp3c16_22410, Pp3c6_23350, Pp3c19_3200, Pp3c23_17550, Pp3c14_22290, Pp3c25_6660, Pp3c24_730
